Riboflavin biosynthesis in Nocardia terpenica

Class: Cofactor biosynthesis. Proteins placed by automatic annotation (unreviewed entries).

Sub-pathway: 2-hydroxy-3-oxobutyl phosphate from D-ribulose 5-phosphate
Step 1 of 1: 3,4-dihydroxy-2-butanone-4-phosphate synthase (EC 4.1.99.12); GTP cyclohydrolase II (EC 3.5.4.25). Genes: ribBA (AWN90_26470, A0A164NDE9)
  D-ribulose 5-phosphate = (2S)-2-hydroxy-3-oxobutyl phosphate + formate + H(+) [RHEA:18457]
  GTP + 4 H2O = 2,5-diamino-6-hydroxy-4-(5-phosphoribosylamino)-pyrimidine + formate + 2 phosphate + 3 H(+) [RHEA:23704]

Sub-pathway: 5-amino-6-(D-ribitylamino)uracil from GTP
Step 1 of 4: GTP cyclohydrolase II (EC 3.5.4.25). Genes: ribA (AWN90_39715, A0A164JSY4)
  GTP + 4 H2O = 2,5-diamino-6-hydroxy-4-(5-phosphoribosylamino)-pyrimidine + formate + 2 phosphate + 3 H(+) [RHEA:23704]

Sub-pathway: riboflavin from 2-hydroxy-3-oxobutyl phosphate and 5-amino-6-(D-ribitylamino)uracil
Step 1 of 2: 6,7-dimethyl-8-ribityllumazine synthase (EC 2.5.1.78). Genes: ribH (AWN90_26475, A0A161XK85)
  (2S)-2-hydroxy-3-oxobutyl phosphate + 5-amino-6-(D-ribitylamino)uracil = 6,7-dimethyl-8-(1-D-ribityl)lumazine + phosphate + 2 H2O + H(+) [RHEA:26152]

Not placed at a step:
Other members. Genes: AWN90_28520 (A0A161WE69)
